Organism: Triticum aestivum
Source: MapMan bin assignment (PLAZA 5.0)

Genes assigned to this bin (3):
- LOC123040465 (protein PARTING DANCERS homolog)
- LOC123048556 (protein PARTING DANCERS homolog)
- LOC123184593 (protein PARTING DANCERS homolog)

MapMan bin: Cell cycle organisation > mitosis and meiosis > meiotic recombination > meiotic crossover > class I interference-sensitive crossover pathway > SHOC1-PTD heterodimer > component PTD
Identifier: 13.3.5.5.1.4.1
Parent bin: Cell cycle organisation > mitosis and meiosis > meiotic recombination > meiotic crossover > class I interference-sensitive crossover pathway > SHOC1-PTD heterodimer
